Organism: Crocuta crocuta. Proteins placed by automatic annotation (unreviewed entries).

Sub-pathway: 7,8-dihydroneopterin triphosphate from GTP
Step 1 of 1: GTP cyclohydrolase I (EC 3.5.4.16). Genes: Gch1 (FOF47_R22229, A0A6G1BFN3)
  GTP + H2O = 7,8-dihydroneopterin 3'-triphosphate + formate + H(+) [RHEA:17473]

Pathway: 7,8-dihydroneopterin triphosphate biosynthesis (cofactor biosynthesis) in Crocuta crocuta.
